AMP biosynthesis via de novo pathway in Micromonospora krabiensis

Class: Purine metabolism. Proteins placed by automatic annotation (unreviewed entries).

Sub-pathway: AMP from IMP
Step 1 of 2: adenylosuccinate synthase (EC 6.3.4.4). Genes: purA (GA0070620_4298, A0A1C3N834), purA (GA0070620_4287, A0A1C3N871)
  IMP + L-aspartate + GTP = N(6)-(1,2-dicarboxyethyl)-AMP + GDP + phosphate + 2 H(+) [RHEA:15753]
Step 2 of 2: adenylosuccinate lyase (EC 4.3.2.2). Genes: GA0070620_4279 (A0A1C3N812)
  (2S)-2-[5-amino-1-(5-phospho-beta-D-ribosyl)imidazole-4-carboxamido]succinate = 5-amino-1-(5-phospho-beta-D-ribosyl)imidazole-4-carboxamide + fumarate [RHEA:23920]
  N(6)-(1,2-dicarboxyethyl)-AMP = fumarate + AMP [RHEA:16853]
